Non-phosphorylated Entner-Doudoroff pathway in Dechloromonas denitrificans G6

Genome GCF_020510645.1 (Betaproteobacteria); 6 of 11 orthologous groups present.

- Gld, Glucose 1-dehydrogenase (COG2303; EC 1.1.5.9): KI615_RS10845 (WP_226473232.1, 530 aa)
  a quinone + D-glucose = D-glucono-1,5-lactone + a quinol
- Gnl, Gluconolactonase (COG3386; EC 3.1.1.17): KI615_RS11295 (WP_226470774.1, 330 aa)
  D-glucono-1,5-lactone + H2O = D-gluconate + H(+)
- Gad, Gluconate dehydratase (COG4948; EC 4.2.1.39): KI615_RS09685 (WP_226473081.1, 324 aa)
  D-gluconate = 2-dehydro-3-deoxy-D-gluconate + H2O
- CutA, Glyceraldehyde dehydrogenase large chain (COG1529; EC 1.2.99.8): KI615_RS02255 (WP_226472121.1, 727 aa)
  D-glyceraldehyde + A + H2O = (R)-glycerate + AH2 + H(+)
- CutC, Glyceraldehyde dehydrogenase small chain (COG2080; EC 1.2.99.8): KI615_RS02250 (WP_226472120.1, 152 aa)
  D-glyceraldehyde + A + H2O = (R)-glycerate + AH2 + H(+)
- GckA, Glycerate 2-kinase (COG2379; EC 2.7.1.165): KI615_RS06110 (WP_226472608.1, 420 aa)
  (R)-glycerate + ATP = (2R)-2-phosphoglycerate + ADP + H(+)
Not found in this genome: Gdh (COG1063), GntK (COG3265), GntF (COG1070), CutB (COG1319), GarK (COG1929)
